Organism: Populus trichocarpa
Source: MapMan bin assignment (PLAZA 5.0)

E2 conjugating enzyme variant component (1):
- LOC7472701 (constitutive photomorphogenesis protein 10)

Regulator component (1):
LOC7465201

MapMan bin: Protein homeostasis > ubiquitin-proteasome system > ubiquitin-fold protein conjugation > Cullin-based ubiquitylation complexes > CUL4-DDB1 E3 ubiquitin ligase complexes > COP10-DET1 module
Identifier: 19.2.2.8.3.3
Parent bin: Protein homeostasis > ubiquitin-proteasome system > ubiquitin-fold protein conjugation > Cullin-based ubiquitylation complexes > CUL4-DDB1 E3 ubiquitin ligase complexes
Child terms with annotated genes: Protein homeostasis > ubiquitin-proteasome system > ubiquitin-fold protein conjugation > Cullin-based ubiquitylation complexes > CUL4-DDB1 E3 ubiquitin ligase complexes > COP10-DET1 module > E2 conjugating enzyme variant component COP10 (1); Protein homeostasis > ubiquitin-proteasome system > ubiquitin-fold protein conjugation > Cullin-based ubiquitylation complexes > CUL4-DDB1 E3 ubiquitin ligase complexes > COP10-DET1 module > regulator component DET1 (1)
